Organism: Candidatus Saccharimonadaceae bacterium ML1, genome GCA_030253535.1 (Other_Bacteria); 18 of 67 orthologous groups of one pathway present.

- DusA, tRNA-dihydrouridine synthase (COG0042; EC 1.3.1.91): SEML1_0361 (WIO45988.1, 337 aa)
  (1) 5,6-dihydrouridine(20) in tRNA + NADP(+) = uridine(20) in tRNA + NADPH + H(+). (2) 5,6-dihydrouridine(20) in tRNA + NAD(+) = uridine(20) in tRNA + NADH + H(+)
- MiaA, tRNA A37 N6-isopentenylltransferase MiaA (COG0324; EC 2.5.1.75): SEML1_0130 (WIO45766.1, 294 aa)
  adenosine(37) in tRNA + dimethylallyl diphosphate = N(6)-dimethylallyladenosine(37) in tRNA + diphosphate
- TsaB, tRNA A37 threonylcarbamoyladenosine modification protein TsaB (COG1214): SEML1_0713 (WIO46314.1, 130 aa)
- TsaC, tRNA A37 threonylcarbamoyladenosine synthetase subunit TsaC/SUA5/YrdC (COG0009; EC 2.7.7.87): SEML1_0047 (WIO45690.1, 196 aa)
  L-threonine + hydrogencarbonate + ATP = L-threonylcarbamoyladenylate + diphosphate + H2O
- TsaD, tRNA A37 threonylcarbamoyltransferase TsaD (COG0533; EC 2.3.1.234): SEML1_0048 (WIO45691.1, 363 aa)
  L-threonylcarbamoyladenylate + adenosine(37) in tRNA = N(6)-L-threonylcarbamoyladenosine(37) in tRNA + AMP + H(+)
- TsaE, tRNA A37 threonylcarbamoyladenosine biosynthesis protein TsaE (COG0802): SEML1_0714 (WIO46315.1, 196 aa)
- Trm11, tRNA G10 N-methylase Trm11 (COG1041; EC 2.1.1.214): SEML1_0240 (WIO45870.1, 408 aa)
  guanosine(10) in tRNA + S-adenosyl-L-methionine = N(2)-methylguanosine(10) in tRNA + S-adenosyl-L-homocysteine + H(+)
- TrmB, tRNA G46 N7-methylase TrmB (COG0220; EC 2.1.1.33): SEML1_0750 (WIO46348.1, 217 aa)
  guanosine(46) in tRNA + S-adenosyl-L-methionine = N(7)-methylguanosine(46) in tRNA + S-adenosyl-L-homocysteine
- TrmD, tRNA G37 N-methylase TrmD (COG0336; EC 2.1.1.228): SEML1_0589 (WIO46207.1, 217 aa)
  guanosine(37) in tRNA + S-adenosyl-L-methionine = N(1)-methylguanosine(37) in tRNA + S-adenosyl-L-homocysteine + H(+)
- MnmA, tRNA U34 2-thiouridine synthase MnmA/TrmU, contains the PP-loop ATPase domain (COG0482; EC 2.8.1.13): SEML1_0658 (WIO46267.1, 344 aa)
  S-sulfanyl-L-cysteinyl-[protein] + uridine(34) in tRNA + AH2 + ATP = 2-thiouridine(34) in tRNA + L-cysteinyl-[protein] + A + AMP + diphosphate + H(+)
- QueA, S-adenosylmethionine:tRNA-ribosyltransferase-isomerase (queuine synthetase) (COG0809; EC 2.4.99.17): SEML1_0514 (WIO46133.1, 342 aa)
  7-aminomethyl-7-carbaguanosine(34) in tRNA + S-adenosyl-L-methionine = epoxyqueuosine(34) in tRNA + adenine + L-methionine + 2 H(+)
- SpoU, tRNA G18 (ribose-2'-O)-methylase SpoU (COG0566; EC 2.1.1.34): SEML1_0497 (WIO46118.1, 174 aa), SEML1_0528 (WIO46147.1, 178 aa)
  guanosine(18) in tRNA + S-adenosyl-L-methionine = 2'-O-methylguanosine(18) in tRNA + S-adenosyl-L-homocysteine + H(+)
- RluF, tRNA(Tyr)-35 pseudouridylate synthase RluF (COG1187): SEML1_0310 (WIO45940.1, 235 aa)
- Tgt, Queuine/archaeosine tRNA-ribosyltransferase (COG0343; EC 2.4.2.29): SEML1_0516 (WIO46135.1, 414 aa)
  7-aminomethyl-7-carbaguanine + guanosine(34) in tRNA = 7-aminomethyl-7-carbaguanosine(34) in tRNA + guanine
- TilS, tRNA(Ile)-lysidine synthase TilS/MesJ or tRNA-C32 2-thiocytidine synthase TtcA (COG0037; EC 6.3.4.19;EC 2.8.1.-): SEML1_0730 (WIO46331.1, 294 aa)
  cytidine(34) in tRNA(Ile2) + L-lysine + ATP = lysidine(34) in tRNA(Ile2) + AMP + diphosphate + H(+)
- TrmA, tRNA/tmRNA/rRNA uracil-C5-methylase, TrmA/RlmC/RlmD family (COG2265; EC 2.1.1.35;EC 2.1.1.189;EC 2.1.1.190): SEML1_0375 (WIO46002.1, 449 aa)
  uridine(54) in tRNA + S-adenosyl-L-methionine = 5-methyluridine(54) in tRNA + S-adenosyl-L-homocysteine + H(+); uridine(747) in 23S rRNA + S-adenosyl-L-methionine = 5-methyluridine(747) in 23S rRNA + S-adenosyl-L-homocysteine + H(+); uridine(1939) in 23S rRNA + S-adenosyl-L-methionine = 5-methyluridine(1939) in 23S rRNA + S-adenosyl-L-homocysteine + H(+)
- TapT, tRNA-U47 aminocarboxypropyltransferase TapT (COG1187; EC:2.5.1.25): SEML1_0310 (WIO45940.1, 235 aa)
  a uridine in tRNA + S-adenosyl-L-methionine = a 3-[(3S)-3-amino-3-carboxypropyl]uridine in tRNA + S-methyl-5'-thioadenosine + H(+)
- TruB, tRNA-U55 pseudouridine synthase TruB (COG0130; EC 5.4.99.25): SEML1_0076 (WIO45718.1, 250 aa)
  uridine(55) in tRNA = pseudouridine(55) in tRNA
Not found in this genome: MiaB (COG0621), MiaE (COG4445), TcdA (COG1179), Bud32 (COG3642), Pcc1 (COG2892), MnmC (COG4121), MnmE (COG0486), MnmG (COG0445), PcnB (COG0617), QueC (COG0603), QueD (COG0720), QueE (COG0602), QueFC (COG0780), QueG (COG1600), CCA1 (COG1746), Cgi121 (COG1617), Gcd14 (COG2519), Pus10 (COG1258), SEN2 (COG1676), SelU (COG2603), TadA (COG0590), Tan1 (COG1818), Thg1 (COG4021), TiaS (COG1571), TmcA (COG1444), TmcAL (COG1323), Trl1 (COG5324), Trm4 (COG0144), Trm5 (COG2520), Trm7 (COG0293), TrmFO (COG1206), TrmJ (COG0565), Dcm (COG0270), CmoB (COG0500), CmoM (COG2227), TrmK (COG2384), TrmL (COG0219), TrmN6 (COG4123), TrmO (COG1720), TrmR (COG4122), TrmY (COG1901), Trm1 (COG1867), Trm10 (COG2419), Trm14 (COG0116), TruA (COG0101), TruD (COG0585), Tyw1 (COG0731), Tyw3 (COG1590),  (COG2117)

Pathway or system: tRNA modification.
